Biotin metabolism - Halioglobus maricola
KEGG pathway halc00780
Organism: Halioglobus maricola (Prokaryotes > Bacteria > other Gammaproteobacteria > Halioglobus)
The steps and any description are KEGG's general ones. This genome's genes are matched to them by orthology.
Class: Metabolism > Metabolism of cofactors and vitamins

[Biotin biosynthesis, pimeloyl-ACP/CoA => biotin (module M00123, complete in this genome)]
(1) Pimeloyl-[acyl-carrier protein] => 8-Amino-7-oxononanoate. Pimeloyl-[acyl-carrier protein] + L-Alanine <=> 8-Amino-7-oxononanoate + Acyl-carrier protein + CO2 (R10124, EC 2.3.1.47). Catalysed by 8-amino-7-oxononanoate synthase: bioF (EY643_00545).
(2) New starting compound: Pimeloyl-CoA => 8-Amino-7-oxononanoate. Pimeloyl-CoA + L-Alanine <=> 8-Amino-7-oxononanoate + CoA + CO2 (R03210, EC 2.3.1.47). Catalysed by 8-amino-7-oxononanoate synthase: bioF.
(3) 8-Amino-7-oxononanoate => 7,8-Diaminononanoate. S-Adenosyl-L-methionine + 8-Amino-7-oxononanoate <=> S-Adenosyl-4-methylthio-2-oxobutanoate + 7,8-Diaminononanoate (R03231, EC 2.6.1.62). Catalysed by adenosylmethionine---8-amino-7-oxononanoate aminotransferase: EY643_09435.
(4) 7,8-Diaminononanoate => Dethiobiotin. ATP + 7,8-Diaminononanoate + CO2 <=> ADP + Orthophosphate + Dethiobiotin (R03182, EC 6.3.3.3). Catalysed by dethiobiotin synthetase: bioD (EY643_00555).
(5) Dethiobiotin => Biotin. Dethiobiotin + Sulfur donor + 2 S-Adenosyl-L-methionine + 2 e- + 2 H+ <=> Biotin + 2 L-Methionine + 2 5'-Deoxyadenosine (R01078, EC 2.8.1.6). Catalysed by biotin synthase: bioB (EY643_00540).

[Pimeloyl-ACP biosynthesis, BioC-BioH pathway, malonyl-ACP => pimeloyl-ACP (module M00572, partly present)]
(1) Malonyl-[acyl-carrier protein] => Malonyl-[acp] methyl ester. S-Adenosyl-L-methionine + Malonyl-[acyl-carrier protein] <=> S-Adenosyl-L-homocysteine + Malonyl-[acp] methyl ester (R09543, EC 2.1.1.197). Catalysed by malonyl-CoA O-methyltransferase: bioC (EY643_00550).
(2) Malonyl-[acp] methyl ester => 3-Ketoglutaryl-[acp] methyl ester. Malonyl-[acp] methyl ester + Malonyl-[acyl-carrier protein] <=> 3-Ketoglutaryl-[acp] methyl ester + CO2 + Acyl-carrier protein (R10115, EC 2.3.1.179, 2.3.1.41). Catalysed by 3-oxoacyl-[acyl-carrier-protein] synthase I: EY643_16445; 3-oxoacyl-[acyl-carrier-protein] synthase II: fabF (EY643_09495).
(3) 3-Ketoglutaryl-[acp] methyl ester => 3-Hydroxyglutaryl-[acp] methyl ester. 3-Ketoglutaryl-[acp] methyl ester + NADPH + H+ <=> 3-Hydroxyglutaryl-[acp] methyl ester + NADP+ (R10116, EC 1.1.1.100). Catalysed by 3-oxoacyl-[acyl-carrier protein] reductase: EY643_05715, EY643_06980, EY643_08960, fabG (EY643_09485), EY643_14890.
(4) 3-Hydroxyglutaryl-[acp] methyl ester => Enoylglutaryl-[acp] methyl ester. 3-Hydroxyglutaryl-[acp] methyl ester <=> Enoylglutaryl-[acp] methyl ester + H2O (R10117, EC 4.2.1.59). Catalysed by 3-hydroxyacyl-[acyl-carrier-protein] dehydratase: fabZ (EY643_14020).
(5) Enoylglutaryl-[acp] methyl ester => Glutaryl-[acp] methyl ester. Reaction R10118. No gene is listed for this step.
(6) Glutaryl-[acp] methyl ester => 3-Ketopimeloyl-[acp] methyl ester. Glutaryl-[acp] methyl ester + Malonyl-[acyl-carrier protein] <=> 3-Ketopimeloyl-[acp] methyl ester + CO2 + Acyl-carrier protein (R10119, EC 2.3.1.179, 2.3.1.41). Catalysed by 3-oxoacyl-[acyl-carrier-protein] synthase I: EY643_16445; 3-oxoacyl-[acyl-carrier-protein] synthase II: fabF.
(7) 3-Ketopimeloyl-[acp] methyl ester => 3-Hydroxypimeloyl-[acp] methyl ester. 3-Ketopimeloyl-[acp] methyl ester + NADPH + H+ <=> 3-Hydroxypimeloyl-[acp] methyl ester + NADP+ (R10120, EC 1.1.1.100). Catalysed by 3-oxoacyl-[acyl-carrier protein] reductase: EY643_05715, EY643_06980, EY643_08960, fabG, EY643_14890.
(8) 3-Hydroxypimeloyl-[acp] methyl ester => Enoylpimeloyl-[acp] methyl ester. 3-Hydroxypimeloyl-[acp] methyl ester <=> Enoylpimeloyl-[acp] methyl ester + H2O (R10121, EC 4.2.1.59). Catalysed by 3-hydroxyacyl-[acyl-carrier-protein] dehydratase: fabZ.
(9) Enoylpimeloyl-[acp] methyl ester => Pimeloyl-[acyl-carrier protein] methyl ester. Reaction R10122. No gene is listed for this step.
(10) Pimeloyl-[acyl-carrier protein] methyl ester => Pimeloyl-[acyl-carrier protein]. Reaction R09725. No gene is listed for this step.

[Further reactions]
* 8-Amino-7-(carboxyamino)nonanoate => Dethiobiotin. 8-Amino-7-(carboxyamino)nonanoate + ATP <=> Dethiobiotin + ADP + Orthophosphate (R12934, EC 6.3.3.3). Catalysed by dethiobiotin synthetase: bioD.
* Biotin => Biotinyl-5'-AMP. ATP + Biotin <=> Diphosphate + Biotinyl-5'-AMP (R01074, EC 6.3.4.15). Catalysed by BirA family transcriptional regulator, biotin operon repressor / biotin---[acetyl-CoA-carboxylase] ligase: birA (EY643_03030).
* Biotinyl-5'-AMP => Holo-[carboxylase]. Biotinyl-5'-AMP + Apo-[carboxylase] <=> AMP + Holo-[carboxylase] (R05145, EC 6.3.4.15). Catalysed by BirA family transcriptional regulator, biotin operon repressor / biotin---[acetyl-CoA-carboxylase] ligase: birA.

[Modules complete in this genome]
* Biotin biosynthesis, pimeloyl-ACP/CoA => biotin (M00123)
